Pathway: Nitrogen metabolism - Methanococcus voltae
KEGG pathway mvo00910
Organism: Methanococcus voltae (Prokaryotes > Archaea > Methanobacteriota > Methanococcus)
Projected from a reference pathway through KEGG orthologs, so not all of it need apply to this organism.
Class: Metabolism > Energy metabolism

The biological process of the nitrogen cycle is a complex interplay among different microorganisms catalyzing different reactions, where nitrogen is found in various oxidation states ranging from +5 in nitrate to -3 in ammonia. The core nitrogen cycle involves four reduction pathways and two oxidation pathways. Nitrogen fixation is the process of reducing atmospheric molecular nitrogen to ammonia, a biologically useful reduced form incorporated into amino acids and other vital compounds. The ability of fixing atmospheric nitrogen by the nitrogenase enzyme complex is present in restricted prokaryotes (diazotrophs). The other reduction pathways are assimilatory nitrate reduction and dissimilatory nitrate reduction both for conversion to ammonia, and denitrification. Denitrification is a respiration in which nitrate or nitrite is reduced as a terminal electron acceptor under low oxygen or anoxic conditions, producing gaseous nitrogen compounds (N2, NO and N2O) to the atmosphere. The two oxidation pathways are nitrification and anaerobic ammonium oxidation (anammox). Nitrification is the oxidation of ammonia (NH3) with oxygen into nitrite followed by the oxidation of nitrite into nitrate. The first step is performed by ammonia-oxidizing microorganisms (e.g., Nitrosomonas and Nitrosococcus) and the second step by nitrite-oxidizing microorganisms (e.g., Nitrobacter). Anammox is a biochemical process of oxidizing ammonium (NH4+) into dinitrogen gas (N2) using nitrite as an electron acceptor. It occurs in the anammoxosome, a membrane bound compartment inside the cytoplasm, of anammox bacteria (e.g., Planctomycetes).

Reactions:
Nitrogen => Ammonia. 16 ATP + Nitrogen + 8 Reduced ferredoxin + 8 H+ + 16 H2O <=> 16 Orthophosphate + 16 ADP + 8 Oxidized ferredoxin + 2 Ammonia + Hydrogen (R05185, EC 1.18.6.1). Catalysed by nitrogenase iron protein NifH: Mvol_0700.
Ammonia => L-Glutamine. ATP + L-Glutamate + Ammonia <=> ADP + Orthophosphate + L-Glutamine (R00253, EC 6.3.1.2). Catalysed by glutamine synthetase: Mvol_0830.
CO2 => HCO3-. HCO3- + H+ <=> CO2 + H2O (R10092, EC 4.2.1.1). Catalysed by carbonic anhydrase: Mvol_0820.
